Protein modification > cysteine disulfide formation > endoplasmic reticulum
Utricularia gibba, MapMan bin assignment (PLAZA 5.0)

Identifier: 18.12.1
Parent bin: Protein modification > cysteine disulfide formation
Child terms with annotated genes: Protein modification > cysteine disulfide formation > endoplasmic reticulum > thiol-disulfide oxidoreductase (ERO) (2); Protein modification > cysteine disulfide formation > endoplasmic reticulum > protein disulfide isomerase (PDI-M) (1); Protein modification > cysteine disulfide formation > endoplasmic reticulum > protein disulfide isomerase (PDI-B) (1); Protein modification > cysteine disulfide formation > endoplasmic reticulum > protein disulfide isomerase (PDI-L) (3); Protein modification > cysteine disulfide formation > endoplasmic reticulum > protein disulfide isomerase (PDI-A) (3); Protein modification > cysteine disulfide formation > endoplasmic reticulum > protein disulfide isomerase (PDI-S) (2)

Protein modification > cysteine disulfide formation > endoplasmic reticulum > thiol-disulfide oxidoreductase (ERO) (2):
unitig_744.g24131 unitig_21.g20643

Protein modification > cysteine disulfide formation > endoplasmic reticulum > protein disulfide isomerase (PDI-M) (1):
- unitig_578.g16013

Protein modification > cysteine disulfide formation > endoplasmic reticulum > protein disulfide isomerase (PDI-B) (1):
- unitig_0.g2131

Protein modification > cysteine disulfide formation > endoplasmic reticulum > protein disulfide isomerase (PDI-L) (3):
- unitig_899.g14645
- unitig_736.g22646
- unitig_749.g13931

Protein modification > cysteine disulfide formation > endoplasmic reticulum > protein disulfide isomerase (PDI-A) (3):
- unitig_46.g18230
- unitig_26.g10138
- unitig_21.g20026

Protein modification > cysteine disulfide formation > endoplasmic reticulum > protein disulfide isomerase (PDI-S) (2):
- unitig_21.g20026
- unitig_26.g10138
